Nitrate reduction (assimilation) in Petropleomorpha daqingensis

Class: Nitrogen metabolism. Proteins placed by automatic annotation (unreviewed entries).

Member: assimilatory sulfite reductase (ferredoxin) (EC 1.8.7.1). Genes: GGQ55_004250 (A0A853CN91)
  hydrogen sulfide + 6 oxidized [2Fe-2S]-[ferredoxin] + 3 H2O = sulfite + 6 reduced [2Fe-2S]-[ferredoxin] + 7 H(+) [RHEA:23132]
